AGORA2 Lactobacillus brevis KB290: Beta-alanine metabolism
Organism: Lactobacillus brevis KB290
3 reactions and 7 genes.
Reactions are grouped by the subsystem they have in other AGORA2 strains.

1. beta-Alanyl-N(pai)-methyl-L-histidine hydrolase (BAMHH)
   Anserine + H2O <-> 3-Methylhistidine + beta-alanine  (cytoplasm)
   Genes: LVISKB_RS04235

2. N-(D-1-carboxyethyl)-beta-alanine:NAD+ oxidoreductase(beta-alanine-forming) (CEBALAOR)
   beta-Alanopine + H2O + NAD+ <-> beta-alanine + H+ + NADH + Pyruvate  (cytoplasm)
   Genes: LVISKB_RS05915 or WP_041815735.1 or WP_024855005.1 or WP_011668219.1

3. N-Acetyl-beta-alanine amidohydrolase (NABALAAH)
   H2O + N-Acetyl-beta-alanine <-> Acetate + beta-alanine  (cytoplasm)
   Genes: LVISKB_RS02695 or WP_041815193.1